A KEGG organism pathway
Organism: Cinclus cinclus (white-throated dipper) (Eukaryotes > Animals > Birds > Passeriformes)
Projected from a reference pathway through KEGG orthologs, so not all of it need apply to this organism.
Only part of this genome's gene assignments is listed here.

Reaction sequence 1 (genes listed for only part of it)
Step 1: 5-Phospho-alpha-D-ribose 1-diphosphate + L-Glutamine => 5-Phosphoribosylamine. 5-Phosphoribosylamine + Diphosphate + L-Glutamate <=> L-Glutamine + 5-Phospho-alpha-D-ribose 1-diphosphate + H2O (R01072, EC 2.4.2.14). Catalysed by amidophosphoribosyltransferase: PPAT (134044341).
Step 2: 5-Phosphoribosylamine => 5'-Phosphoribosylglycinamide. ATP + 5-Phosphoribosylamine + Glycine <=> ADP + Orthophosphate + 5'-Phosphoribosylglycinamide (R04144, EC 6.3.4.13). Catalysed by phosphoribosylamine--glycine ligase / phosphoribosylglycinamide formyltransferase / phosphoribosylformylglycinamidine cyclo-ligase: 134058148, GART (134058149).
Step 3: 5'-Phosphoribosylglycinamide => 5'-Phosphoribosyl-N-formylglycinamide. 10-Formyltetrahydrofolate + 5'-Phosphoribosylglycinamide <=> Tetrahydrofolate + 5'-Phosphoribosyl-N-formylglycinamide (R04325, EC 2.1.2.2). Catalysed by phosphoribosylamine--glycine ligase / phosphoribosylglycinamide formyltransferase / phosphoribosylformylglycinamidine cyclo-ligase: 134058148, GART.
Step 4: 5'-Phosphoribosyl-N-formylglycinamide => 2-(Formamido)-N1-(5'-phosphoribosyl)acetamidine. ATP + 5'-Phosphoribosyl-N-formylglycinamide + L-Glutamine + H2O <=> ADP + Orthophosphate + 2-(Formamido)-N1-(5'-phosphoribosyl)acetamidine + L-Glutamate (R04463, EC 6.3.5.3). Catalysed by phosphoribosylformylglycinamidine synthase: PFAS (134055730).
Step 5: 2-(Formamido)-N1-(5'-phosphoribosyl)acetamidine => Aminoimidazole ribotide. ATP + 2-(Formamido)-N1-(5'-phosphoribosyl)acetamidine <=> ADP + Orthophosphate + Aminoimidazole ribotide (R04208, EC 6.3.3.1). Catalysed by phosphoribosylamine--glycine ligase / phosphoribosylglycinamide formyltransferase / phosphoribosylformylglycinamidine cyclo-ligase: 134058148, GART.
Step 6: Aminoimidazole ribotide => 5-Carboxyamino-1-(5-phospho-D-ribosyl)imidazole. Reaction R07404.
Step 7: 5-Carboxyamino-1-(5-phospho-D-ribosyl)imidazole <=> 1-(5-Phospho-D-ribosyl)-5-amino-4-imidazolecarboxylate. Reaction R07405.
- Alternative to steps 6-7: Aminoimidazole ribotide <=> 1-(5-Phospho-D-ribosyl)-5-amino-4-imidazolecarboxylate. 1-(5-Phospho-D-ribosyl)-5-amino-4-imidazolecarboxylate <=> Aminoimidazole ribotide + CO2 (R04209, EC 4.1.1.21). Catalysed by phosphoribosylaminoimidazole carboxylase / phosphoribosylaminoimidazole-succinocarboxamide synthase: 134044340, 134044343.
Step 8: 1-(5-Phospho-D-ribosyl)-5-amino-4-imidazolecarboxylate <=> 1-(5'-Phosphoribosyl)-5-amino-4-(N-succinocarboxamide)-imidazole. ATP + 1-(5-Phospho-D-ribosyl)-5-amino-4-imidazolecarboxylate + L-Aspartate <=> ADP + Orthophosphate + 1-(5'-Phosphoribosyl)-5-amino-4-(N-succinocarboxamide)-imidazole (R04591, EC 6.3.2.6). Catalysed by phosphoribosylaminoimidazole carboxylase / phosphoribosylaminoimidazole-succinocarboxamide synthase: 134044340, 134044343.
Step 9: 1-(5'-Phosphoribosyl)-5-amino-4-(N-succinocarboxamide)-imidazole <=> 1-(5'-Phosphoribosyl)-5-amino-4-imidazolecarboxamide. 1-(5'-Phosphoribosyl)-5-amino-4-(N-succinocarboxamide)-imidazole <=> Fumarate + 1-(5'-Phosphoribosyl)-5-amino-4-imidazolecarboxamide (R04559, EC 4.3.2.2). Catalysed by adenylosuccinate lyase: ADSL (134043625).
Step 10: 1-(5'-Phosphoribosyl)-5-amino-4-imidazolecarboxamide => 1-(5'-Phosphoribosyl)-5-formamido-4-imidazolecarboxamide. 10-Formyltetrahydrofolate + 1-(5'-Phosphoribosyl)-5-amino-4-imidazolecarboxamide <=> Tetrahydrofolate + 1-(5'-Phosphoribosyl)-5-formamido-4-imidazolecarboxamide (R04560, EC 2.1.2.3). Catalysed by phosphoribosylaminoimidazolecarboxamide formyltransferase / IMP cyclohydrolase: ATIC (134052313).
Step 11: 1-(5'-Phosphoribosyl)-5-formamido-4-imidazolecarboxamide <=> IMP. IMP + H2O <=> 1-(5'-Phosphoribosyl)-5-formamido-4-imidazolecarboxamide (R01127, EC 3.5.4.10). Catalysed by phosphoribosylaminoimidazolecarboxamide formyltransferase / IMP cyclohydrolase: ATIC.

Reaction sequence 2
Step 1: AMP => IMP. AMP + H2O <=> IMP + Ammonia (R00181, EC 3.5.4.6). Catalysed by AMP deaminase: AMPD3 (134044809), AMPD2 (134054183), AMPD1 (134054220).
Step 2: IMP => Inosine. IMP + H2O <=> Inosine + Orthophosphate (R01126, EC 3.1.3.5). Catalysed by 5'-nucleotidase: NT5C1B (134042405), 134045034, NT5C2 (134046053), NT5M (134050560), NT5C (134051903), NT5C1A (134053869), 134054757; 5'-nucleotidase: NT5E (134041712).
Step 3: From the substrate of step 1: AMP => Adenosine. AMP + H2O <=> Adenosine + Orthophosphate (R00183, EC 3.1.3.5). Catalysed by 5'-nucleotidase: NT5C1B, 134045034, NT5C2, NT5M, NT5C, NT5C1A, 134054757; 5'-nucleotidase: NT5E.
Step 4: Adenosine => Inosine. Adenosine + H2O <=> Inosine + Ammonia (R01560, EC 3.5.4.4). Catalysed by adenosine deaminase: ADA (134051332); purine-nucleoside/S-methyl-5'-thioadenosine phosphorylase / adenosine deaminase: LACC1 (134057769); adenosine deaminase CECR1: ADA2 (134043018).
Step 5: Inosine <=> Hypoxanthine. Inosine + Orthophosphate <=> Hypoxanthine + alpha-D-Ribose 1-phosphate (R01863, EC 2.4.2.1). Catalysed by purine-nucleoside phosphorylase: 134048534, PNP (134055921); purine-nucleoside/S-methyl-5'-thioadenosine phosphorylase / adenosine deaminase: LACC1.
Step 6: Hypoxanthine => Xanthine. Hypoxanthine + NAD+ + H2O <=> Xanthine + NADH + H+ (R01768, EC 1.17.1.4). Catalysed by xanthine dehydrogenase/oxidase: XDH (134042205). Alternatively: Hypoxanthine + Oxygen + H2O <=> Xanthine + Hydrogen peroxide (R01769, EC 1.17.3.2). Catalysed by xanthine dehydrogenase/oxidase: XDH.
Step 7: Xanthine => Urate. Xanthine + NAD+ + H2O <=> Urate + NADH + H+ (R02103, EC 1.17.1.4). Catalysed by xanthine dehydrogenase/oxidase: XDH. Alternatively: Xanthine + H2O + Oxygen <=> Urate + Hydrogen peroxide (R02107, EC 1.17.3.2). Catalysed by xanthine dehydrogenase/oxidase: XDH.

Reaction sequence 3
Step 1: IMP => N6-(1,2-Dicarboxyethyl)-AMP. GTP + IMP + L-Aspartate <=> GDP + Orthophosphate + N6-(1,2-Dicarboxyethyl)-AMP (R01135, EC 6.3.4.4). Catalysed by adenylosuccinate synthase: ADSS2 (134042644), ADSS1 (134045152).
Step 2: N6-(1,2-Dicarboxyethyl)-AMP => AMP. N6-(1,2-Dicarboxyethyl)-AMP <=> Fumarate + AMP (R01083, EC 4.3.2.2). Catalysed by adenylosuccinate lyase: ADSL.
Step 3: AMP <=> ADP. ATP + AMP <=> 2 ADP (R00127, EC 2.7.4.3). Catalysed by adenylate kinase: AK7 (134044999), AK5 (134046661), AK4 (134046681), AK8 (134051588), AK1 (134051778), AK2 (134053913); adenylate kinase: AK6 (134056581). Alternatively: Nucleoside triphosphate + AMP <=> NDP + ADP (R00333, EC 2.7.4.10). Catalysed by nucleoside-triphosphate--adenylate kinase: AK3 (134056778).
Step 4: ADP <=> ATP. ATP + NDP <=> ADP + Nucleoside triphosphate (R00331, EC 2.7.4.6). Catalysed by nucleoside-diphosphate kinase: NME6 (134043334), NME3 (134050665), NME4 (134050666), 134051893, NME7 (134058257).

Reaction sequence 4
Step 1: IMP => Xanthosine 5'-phosphate. IMP + NAD+ + H2O <=> Xanthosine 5'-phosphate + NADH + H+ (R01130, EC 1.1.1.205). Catalysed by IMP dehydrogenase: IMPDH1 (134043329), IMPDH2 (134048620).
Step 2: Xanthosine 5'-phosphate => GMP. ATP + Xanthosine 5'-phosphate + Ammonia <=> AMP + Diphosphate + GMP (R01230, EC 6.3.5.2). Catalysed by GMP synthase (glutamine-hydrolysing): GMPS (134047714). Alternatively: ATP + Xanthosine 5'-phosphate + L-Glutamine + H2O <=> AMP + Diphosphate + GMP + L-Glutamate (R01231, EC 6.3.5.2). Catalysed by GMP synthase (glutamine-hydrolysing): GMPS.
Step 3: GMP <=> GDP. ATP + GMP <=> ADP + GDP (R00332, EC 2.7.4.8). Catalysed by guanylate kinase: GUK1 (134044147).
Step 4: GDP <=> GTP. ATP + GDP <=> ADP + GTP (R00330, EC 2.7.4.6). Catalysed by nucleoside-diphosphate kinase: NME6, NME3, NME4, 134051893, NME7.

Reaction sequence 5
Step 1: GMP => Guanosine. GMP + H2O <=> Guanosine + Orthophosphate (R01227, EC 3.1.3.5). Catalysed by 5'-nucleotidase: NT5C1B, 134045034, NT5C2, NT5M, NT5C, NT5C1A, 134054757; 5'-nucleotidase: NT5E.
Step 2: Guanosine <=> Guanine. Guanosine + Orthophosphate <=> Guanine + alpha-D-Ribose 1-phosphate (R02147, EC 2.4.2.1). Catalysed by purine-nucleoside phosphorylase: 134048534, PNP; purine-nucleoside/S-methyl-5'-thioadenosine phosphorylase / adenosine deaminase: LACC1.
Step 3: Guanine => Xanthine. Guanine + H2O <=> Xanthine + Ammonia (R01676, EC 3.5.4.3). Catalysed by guanine deaminase: GDA (134056426).
Step 4: Xanthine => Urate. Reaction R02103 (XDH), as in step 7 of reaction sequence 2. Alternatively: Reaction R02107 (XDH), as in step 7 of reaction sequence 2.

Reaction sequence 6
Step 1: ADP => dADP. dADP + Thioredoxin disulfide + H2O <=> Thioredoxin + ADP (R02017, EC 1.17.4.1). Catalysed by ribonucleoside-diphosphate reductase subunit M1: RRM1 (134058152); ribonucleoside-diphosphate reductase subunit M2: RRM2 (134041624), RRM2B (134050320).
Step 2: dADP <=> dATP. ATP + dADP <=> ADP + dATP (R01137, EC 2.7.4.6). Catalysed by nucleoside-diphosphate kinase: NME6, NME3, NME4, 134051893, NME7.
Step 3: New starting compound: GDP => dGDP. dGDP + Thioredoxin disulfide + H2O <=> GDP + Thioredoxin (R02019, EC 1.17.4.1). Catalysed by ribonucleoside-diphosphate reductase subunit M1: RRM1; ribonucleoside-diphosphate reductase subunit M2: RRM2, RRM2B.
Step 4: dGDP <=> dGTP. ATP + dGDP <=> ADP + dGTP (R01857, EC 2.7.4.6). Catalysed by nucleoside-diphosphate kinase: NME6, NME3, NME4, 134051893, NME7.
Step 5: New starting compound: CDP => dCDP. dCDP + Thioredoxin disulfide + H2O <=> Thioredoxin + CDP (R02024, EC 1.17.4.1). Catalysed by ribonucleoside-diphosphate reductase subunit M1: RRM1; ribonucleoside-diphosphate reductase subunit M2: RRM2, RRM2B.
Step 6: dCDP => dCTP. ATP + dCDP <=> ADP + dCTP (R02326, EC 2.7.4.6). Catalysed by nucleoside-diphosphate kinase: NME6, NME3, NME4, 134051893, NME7.
Step 7: New starting compound: UDP => dUDP. dUDP + Thioredoxin disulfide + H2O <=> Thioredoxin + UDP (R02018, EC 1.17.4.1). Catalysed by ribonucleoside-diphosphate reductase subunit M1: RRM1; ribonucleoside-diphosphate reductase subunit M2: RRM2, RRM2B.
Step 8: dUDP => dUTP. ATP + dUDP <=> ADP + dUTP (R02331, EC 2.7.4.6). Catalysed by nucleoside-diphosphate kinase: NME6, NME3, NME4, 134051893, NME7.

Further reactions
- Urate => 5-Hydroxyisourate. Urate + Oxygen + H2O <=> 5-Hydroxyisourate + Hydrogen peroxide (R02106, EC 1.7.3.3). Catalysed by urate oxidase: 134046835.
- 5-Hydroxyisourate => 5-Hydroxy-2-oxo-4-ureido-2,5-dihydro-1H-imidazole-5-carboxylate. 5-Hydroxyisourate + H2O <=> 5-Hydroxy-2-oxo-4-ureido-2,5-dihydro-1H-imidazole-5-carboxylate (R06601, EC 3.5.2.17). Catalysed by 5-hydroxyisourate hydrolase: 134048179.
- D-Ribose 5-phosphate => 5-Phospho-alpha-D-ribose 1-diphosphate. ATP + D-Ribose 5-phosphate <=> AMP + 5-Phospho-alpha-D-ribose 1-diphosphate (R01049, EC 2.7.6.1). Catalysed by ribose-phosphate pyrophosphokinase: PRPS2 (134041357), PRPS1 (134050198).
- 1-(5'-Phosphoribosyl)-5-amino-4-imidazolecarboxamide <=> 5-Amino-4-imidazolecarboxyamide. 1-(5'-Phosphoribosyl)-5-amino-4-imidazolecarboxamide + Diphosphate <=> 5-Amino-4-imidazolecarboxyamide + 5-Phospho-alpha-D-ribose 1-diphosphate (R04378, EC 2.4.2.7). Catalysed by adenine phosphoribosyltransferase: APRT (134048460).
- Hypoxanthine => IMP. IMP + Diphosphate <=> Hypoxanthine + 5-Phospho-alpha-D-ribose 1-diphosphate (R01132, EC 2.4.2.8). Catalysed by hypoxanthine phosphoribosyltransferase: 134048130, 134048134, 134048141, 134048149, HPRT1 (134049881).
- Adenine <=> Deoxyadenosine. Deoxyadenosine + Orthophosphate <=> Adenine + 2-Deoxy-D-ribose 1-phosphate (R02557, EC 2.4.2.1). Catalysed by purine-nucleoside phosphorylase: 134048534, PNP.
- Deoxyadenosine => dAMP. ATP + Deoxyadenosine <=> ADP + dAMP (R02089, EC 2.7.1.76). Catalysed by deoxycitidine/deoxyadenosine/deoxyguanosine kinase: DCK (134044722), 134049432.
- dAMP <=> dADP. ATP + dAMP <=> ADP + dADP (R01547, EC 2.7.4.3). Catalysed by adenylate kinase: AK7, AK5, AK4, AK8, AK1, AK2; adenylate kinase: AK6.
- dAMP <=> Deoxyadenosine. dAMP + H2O <=> Deoxyadenosine + Orthophosphate (R02088, EC 3.1.3.5, 3.1.3.89). Catalysed by 5'-nucleotidase: NT5C1B, 134045034, NT5C2, NT5M, NT5C, NT5C1A, 134054757; 5'-deoxynucleotidase: HDDC2 (134041801); 5'-nucleotidase: NT5E.
- Deoxyadenosine => Deoxyinosine. Deoxyadenosine + H2O <=> Deoxyinosine + Ammonia (R02556, EC 3.5.4.4). Catalysed by adenosine deaminase: ADA; adenosine deaminase CECR1: ADA2.
- Deoxyinosine <=> Hypoxanthine. Deoxyinosine + Orthophosphate <=> Hypoxanthine + 2-Deoxy-D-ribose 1-phosphate (R02748, EC 2.4.2.1). Catalysed by purine-nucleoside phosphorylase: 134048534, PNP.
- Adenine => 8-Hydroxyadenine. Adenine + NAD+ + H2O <=> 8-Hydroxyadenine + NADH + H+ (R12987, EC 1.17.1.4). Catalysed by xanthine dehydrogenase/oxidase: XDH.
- 8-Hydroxyadenine => 2,8-Dihydroxyadenine. 8-Hydroxyadenine + NAD+ + H2O <=> 2,8-Dihydroxyadenine + NADH + H+ (R12988, EC 1.17.1.4). Catalysed by xanthine dehydrogenase/oxidase: XDH.
- 8-Hydroxyadenine => 2,8-Dihydroxyadenine. 8-Hydroxyadenine + H2O + Oxygen <=> 2,8-Dihydroxyadenine + Hydrogen peroxide (R12990, EC 1.17.3.2). Catalysed by xanthine dehydrogenase/oxidase: XDH.
- Adenine => 8-Hydroxyadenine. Adenine + H2O + Oxygen <=> 8-Hydroxyadenine + Hydrogen peroxide (R12989, EC 1.17.3.2). Catalysed by xanthine dehydrogenase/oxidase: XDH.
- AMP <=> Adenine. AMP + Diphosphate <=> Adenine + 5-Phospho-alpha-D-ribose 1-diphosphate (R00190, EC 2.4.2.7). Catalysed by adenine phosphoribosyltransferase: APRT.
- Adenosine <=> AMP. ATP + Adenosine <=> ADP + AMP (R00185, EC 2.7.1.20). Catalysed by adenosine kinase: ADK (134046109).
- Adenosine <=> Adenine. Adenosine + Orthophosphate <=> Adenine + alpha-D-Ribose 1-phosphate (R01561, EC 2.4.2.1). Catalysed by purine-nucleoside phosphorylase: 134048534, PNP; purine-nucleoside/S-methyl-5'-thioadenosine phosphorylase / adenosine deaminase: LACC1.
- Xanthine => Xanthosine 5'-phosphate. Xanthosine 5'-phosphate + Diphosphate <=> Xanthine + 5-Phospho-alpha-D-ribose 1-diphosphate (R02142, EC 2.4.2.8). Catalysed by hypoxanthine phosphoribosyltransferase: 134048130, 134048134, 134048141, 134048149, HPRT1.
- Xanthosine 5'-phosphate => Xanthosine. Xanthosine 5'-phosphate + H2O <=> Xanthosine + Orthophosphate (R02719, EC 3.1.3.5). Catalysed by 5'-nucleotidase: NT5C1B, 134045034, NT5C2, NT5M, NT5C, NT5C1A, 134054757; 5'-nucleotidase: NT5E.
- Xanthosine <=> Xanthine. Xanthosine + Orthophosphate <=> Xanthine + alpha-D-Ribose 1-phosphate (R02297, EC 2.4.2.1). Catalysed by purine-nucleoside phosphorylase: 134048534, PNP.
- ADP => AMP. ADP + H2O <=> AMP + Orthophosphate (R00122, EC 3.6.1.5). Catalysed by apyrase: ENTPD1 (134046183), ENTPD3 (134046315), 134051688, ENTPD8 (134051716), 134051750.
- P1,P4-Bis(5'-adenosyl)tetraphosphate => ATP. P1,P4-Bis(5'-adenosyl)tetraphosphate + H2O <=> ATP + AMP (R00184, EC 3.6.1.17). Catalysed by bis(5'-nucleosidyl)-tetraphosphatase: NUDT2 (134056444).
- ATP => ADP. ATP + H2O <=> ADP + Orthophosphate (R00086, EC 3.6.1.15, 3.6.1.5, 3.6.1.-). Catalysed by adenosinetriphosphatase: ENTPD2 (134051590); apyrase: ENTPD1, ENTPD3, 134051688, ENTPD8, 134051750; nucleoside-triphosphatase: NTPCR (134041978).
- ATP => AMP. ATP + H2O <=> AMP + Diphosphate (R00087, EC 3.6.1.9). Catalysed by ectonucleotide pyrophosphatase/phosphodiesterase family member 1/3: ENPP1 (134041821), ENPP3 (134041822).
- ATP => 3',5'-Cyclic AMP. ATP <=> 3',5'-Cyclic AMP + Diphosphate (R00089, EC 4.6.1.1). Catalysed by adenylate cyclase 1: ADCY1 (134045806); adenylate cyclase 2: ADCY2 (134052671); adenylate cyclase 3: ADCY3 (134042364); adenylate cyclase 5: ADCY5 (134047197); adenylate cyclase 6: ADCY6 (134054874); adenylate cyclase 7: ADCY7 (134048324); adenylate cyclase 8: ADCY8 (134043451); adenylate cyclase 9: ADCY9 (134050688).
- 3',5'-Cyclic AMP => AMP. 3',5'-Cyclic AMP + H2O <=> AMP (R00191, EC 3.1.4.17, 3.1.4.53). Catalysed by cAMP-specific phosphodiesterase 4: PDE4B (134046853), PDE4C (134054285), PDE4A (134055399), PDE4D (134056103); cGMP-inhibited 3',5'-cyclic phosphodiesterase B: PDE3B (134045091); dual 3',5'-cyclic-AMP and -GMP phosphodiesterase 11: PDE11A (134047253); calcium/calmodulin-dependent 3',5'-cyclic nucleotide phosphodiesterase: PDE1C (134047228), PDE1A (134047498), PDE1B (134054979); cGMP-dependent 3',5'-cyclic phosphodiesterase: PDE2A (134055459); high affinity cAMP-specific 3',5'-cyclic phosphodiesterase 7: PDE7B (134041884), PDE7A (134049510); high affinity cAMP-specific and IBMX-insensitive 3',5'-cyclic phosphodiesterase 8: PDE8A (134049405), PDE8B (134056124); cAMP and cAMP-inhibited cGMP 3',5'-cyclic phosphodiesterase 10: PDE10A (134042081); cGMP-inhibited 3',5'-cyclic phosphodiesterase A: PDE3A (134043862).
- GMP => IMP. IMP + Ammonia + NADP+ <=> GMP + NADPH + H+ (R01134, EC 1.7.1.7). Catalysed by GMP reductase: GMPR (134041354).
- Guanine => GMP. GMP + Diphosphate <=> Guanine + 5-Phospho-alpha-D-ribose 1-diphosphate (R01229, EC 2.4.2.8). Catalysed by hypoxanthine phosphoribosyltransferase: 134048130, 134048134, 134048141, 134048149, HPRT1.
- GDP => GMP. GDP + H2O <=> GMP + Orthophosphate (R00328, EC 3.6.1.5, 3.6.1.6). Catalysed by apyrase: ENTPD1, ENTPD3, 134051688, ENTPD8, 134051750; ectonucleoside triphosphate diphosphohydrolase 5/6: ENTPD6 (134042314), ENTPD5 (134045352); soluble calcium-activated nucleotidase 1: CANT1 (134051983); ectonucleoside triphosphate diphosphohydrolase 4: ENTPD4 (134054796).
- dGTP => dGMP. dGTP + H2O <=> dGMP + Diphosphate (R01855, EC 3.6.1.-). Catalysed by XTP/dITP diphosphohydrolase: ITPA (134046738).
- dGMP <=> Deoxyguanosine. dGMP + H2O <=> Deoxyguanosine + Orthophosphate (R01968, EC 3.1.3.5, 3.1.3.89). Catalysed by 5'-nucleotidase: NT5C1B, 134045034, NT5C2, NT5M, NT5C, NT5C1A, 134054757; 5'-deoxynucleotidase: HDDC2; 5'-nucleotidase: NT5E.
- Deoxyguanosine <=> dGMP. ATP + Deoxyguanosine <=> ADP + dGMP (R01967, EC 2.7.1.113). Catalysed by deoxycitidine/deoxyadenosine/deoxyguanosine kinase: DCK, 134049432; deoxyguanosine kinase: DGUOK (134054703).
- dGMP <=> dGDP. ATP + dGMP <=> ADP + dGDP (R02090, EC 2.7.4.8). Catalysed by guanylate kinase: GUK1.
- N6-Succino-2-amino-2'-deoxyadenylate => dZMP. N6-Succino-2-amino-2'-deoxyadenylate <=> dZMP + Fumarate (R12851, EC 4.3.2.2). Catalysed by adenylosuccinate lyase: ADSL.
- dZMP => dZDP. dZMP + ATP <=> dZDP + ADP (R12852, EC 2.7.4.8). Catalysed by guanylate kinase: GUK1.
- dZDP => dZTP. dZDP + ATP <=> dZTP + ADP (R12853, EC 2.7.4.6). Catalysed by nucleoside-diphosphate kinase: NME6, NME3, NME4, 134051893, NME7.
- Deoxyguanosine <=> Guanine. Deoxyguanosine + Orthophosphate <=> Guanine + 2-Deoxy-D-ribose 1-phosphate (R01969, EC 2.4.2.1). Catalysed by purine-nucleoside phosphorylase: 134048534, PNP.
- GTP => GDP. GTP + H2O <=> GDP + Orthophosphate (R00335, EC 3.6.1.5). Catalysed by apyrase: ENTPD1, ENTPD3, 134051688, ENTPD8, 134051750.
- GTP => GMP. GTP + H2O <=> GMP + Diphosphate (R00426, EC 3.6.1.9). Catalysed by ectonucleotide pyrophosphatase/phosphodiesterase family member 1/3: ENPP1, ENPP3.
- Guanosine 3'-diphosphate 5'-triphosphate <=> Guanosine 3',5'-bis(diphosphate). Guanosine 3'-diphosphate 5'-triphosphate + H2O <=> Guanosine 3',5'-bis(diphosphate) + Orthophosphate (R03409, EC 3.6.1.11). Catalysed by exopolyphosphatase: PRUNE1 (134055147).
- Guanosine 3',5'-bis(diphosphate) <=> GDP. Guanosine 3',5'-bis(diphosphate) + H2O <=> GDP + Diphosphate (R00336, EC 3.1.7.2). Catalysed by guanosine-3',5'-bis(diphosphate) 3'-pyrophosphohydrolase: HDDC3 (134049297).
- GTP => 3',5'-Cyclic GMP. GTP <=> 3',5'-Cyclic GMP + Diphosphate (R00434, EC 4.6.1.1, 4.6.1.2). Catalysed by adenylate cyclase 1: ADCY1; adenylate cyclase 2: ADCY2; adenylate cyclase 3: ADCY3; adenylate cyclase 5: ADCY5; adenylate cyclase 6: ADCY6; adenylate cyclase 7: ADCY7; adenylate cyclase 8: ADCY8; adenylate cyclase 9: ADCY9; guanylate cyclase soluble subunit alpha: GUCY1A1 (134043996), GUCY1A2 (134057658); guanylate cyclase soluble subunit beta: GUCY1B1 (134043997), 134047722; heat-stable enterotoxin receptor: GUCY2C (134043240); guanylate cyclase 2D/E: GUCY2D (134055727); guanylate cyclase 2F: GUCY2F (134056873); atrial natriuretic peptide receptor 1: NPR1 (134055265); atrial natriuretic peptide receptor 2: NPR2 (134056302), 134056922.
- 3',5'-Cyclic GMP => GMP. 3',5'-Cyclic GMP + H2O <=> GMP (R01234, EC 3.1.4.17, 3.1.4.35). Catalysed by cGMP-inhibited 3',5'-cyclic phosphodiesterase B: PDE3B; dual 3',5'-cyclic-AMP and -GMP phosphodiesterase 11: PDE11A; calcium/calmodulin-dependent 3',5'-cyclic nucleotide phosphodiesterase: PDE1C, PDE1A, PDE1B; rod cGMP-specific 3',5'-cyclic phosphodiesterase subunit beta: PDE6B (134056183); cone cGMP-specific 3',5'-cyclic phosphodiesterase subunit alpha': PDE6C (134046133); retinal rod rhodopsin-sensitive cGMP 3',5'-cyclic phosphodiesterase subunit delta: PDE6D (134047599); retinal rod rhodopsin-sensitive cGMP 3',5'-cyclic phosphodiesterase subunit gamma: PDE6G (134052084); retinal cone rhodopsin-sensitive cGMP 3',5'-cyclic phosphodiesterase subunit gamma: PDE6H (134043256); high affinity cGMP-specific 3',5'-cyclic phosphodiesterase 9: PDE9A (134058113); cGMP-specific 3',5'-cyclic phosphodiesterase: PDE5A (134044678); cGMP-dependent 3',5'-cyclic phosphodiesterase: PDE2A; cAMP and cAMP-inhibited cGMP 3',5'-cyclic phosphodiesterase 10: PDE10A; cGMP-inhibited 3',5'-cyclic phosphodiesterase A: PDE3A.
- GTP => P1,P4-Bis(5'-guanosyl) tetraphosphate. P1,P4-Bis(5'-guanosyl) tetraphosphate + H2O <=> GTP + GMP (R01232, EC 3.6.1.17). Catalysed by bis(5'-nucleosidyl)-tetraphosphatase: NUDT2.
- P1,P3-Bis(5'-adenosyl) triphosphate => ADP. P1,P3-Bis(5'-adenosyl) triphosphate + H2O <=> ADP + AMP (R00187, EC 3.6.1.29). Catalysed by bis(5'-adenosyl)-triphosphatase: FHIT (134048840); ectonucleotide pyrophosphatase/phosphodiesterase family member 4: ENPP4 (134042389).
- ITP => IDP. ITP + H2O <=> IDP + Orthophosphate (R00719, EC 3.6.1.5). Catalysed by apyrase: ENTPD1, ENTPD3, 134051688, ENTPD8, 134051750.
- IDP <=> ITP. ATP + IDP <=> ADP + ITP (R00722, EC 2.7.4.6). Catalysed by nucleoside-diphosphate kinase: NME6, NME3, NME4, 134051893, NME7.
- ITP => IMP. ITP + H2O <=> IMP + Diphosphate (R00720, EC 3.6.1.66). Catalysed by XTP/dITP diphosphohydrolase: ITPA.
- IDP => IMP. IDP + H2O <=> IMP + Orthophosphate (R00961, EC 3.6.1.5, 3.6.1.6). Catalysed by apyrase: ENTPD1, ENTPD3, 134051688, ENTPD8, 134051750; ectonucleoside triphosphate diphosphohydrolase 5/6: ENTPD6, ENTPD5; soluble calcium-activated nucleotidase 1: CANT1; ectonucleoside triphosphate diphosphohydrolase 4: ENTPD4.
- ADP-ribose => D-Ribose 5-phosphate. ADP-ribose + H2O <=> AMP + D-Ribose 5-phosphate (R01054, EC 3.6.1.13, 3.6.1.53). Catalysed by manganese-dependent ADP-ribose/CDP-alcohol diphosphatase: ADPRM (134051968); ADP-ribose diphosphatase / 8-oxo-dGDP phosphatase / ADP-D-ribose pyrophosphorylase: NUDT5 (134042922); ADP-ribose diphosphatase: NUDT9 (134044620).
- alpha-D-Ribose 1-phosphate <=> D-Ribose 5-phosphate (R01057, EC 5.4.2.2, 5.4.2.7). Catalysed by phosphoglucomutase: PGM1 (134046990); phosphoglucomutase / phosphopentomutase: PGM2 (134044294).
- P1,P4-Bis(5'-xanthosyl) tetraphosphate => XTP. P1,P4-Bis(5'-xanthosyl) tetraphosphate + H2O <=> XTP + Xanthosine 5'-phosphate (R02805, EC 3.6.1.17). Catalysed by bis(5'-nucleosidyl)-tetraphosphatase: NUDT2.
- XTP => Xanthosine 5'-phosphate. XTP + H2O <=> Xanthosine 5'-phosphate + Diphosphate (R02720, EC 3.6.1.66). Catalysed by XTP/dITP diphosphohydrolase: ITPA.
- dIDP <=> dITP. ATP + dIDP <=> ADP + dITP (R03530, EC 2.7.4.6). Catalysed by nucleoside-diphosphate kinase: NME6, NME3, NME4, 134051893, NME7.
- dITP => 2'-Deoxyinosine 5'-phosphate. dITP + H2O <=> 2'-Deoxyinosine 5'-phosphate + Diphosphate (R03531, EC 3.6.1.66). Catalysed by XTP/dITP diphosphohydrolase: ITPA.
- Sulfate => Adenylyl sulfate. ATP + Sulfate <=> Diphosphate + Adenylyl sulfate (R00529, EC 2.7.7.4). Catalysed by 3'-phosphoadenosine 5'-phosphosulfate synthase: PAPSS1 (134044537), PAPSS2 (134046441).
- Adenylyl sulfate => 3'-Phosphoadenylyl sulfate. ATP + Adenylyl sulfate <=> ADP + 3'-Phosphoadenylyl sulfate (R00509, EC 2.7.1.25). Catalysed by 3'-phosphoadenosine 5'-phosphosulfate synthase: PAPSS1, PAPSS2.

Name of this pathway: Purine metabolism - Cinclus cinclus (white-throated dipper)
KEGG pathway ccic00230
Class: Metabolism > Nucleotide metabolism

Modules complete in this genome
- De novo purine biosynthesis, PRPP + glutamine => IMP (M00048)
- Adenine ribonucleotide biosynthesis, IMP => ADP,ATP (M00049)
- Guanine ribonucleotide biosynthesis, IMP => GDP,GTP (M00050)
- Deoxyribonucleotide biosynthesis, ADP/GDP/CDP/UDP => dATP/dGTP/dCTP/dUTP (M00053)
- PRPP biosynthesis, ribose-5P => PRPP (M00005)
- Guanine ribonucleotide degradation, GMP => Urate (M00959)
- Adenine ribonucleotide degradation, AMP => Urate (M00958)
